Riboflavin biosynthesis in Gossypium harknessii

Class: Cofactor biosynthesis. Proteins placed by automatic annotation (unreviewed entries).

Sub-pathway: 5-amino-6-(D-ribitylamino)uracil from GTP
Step 1 of 4: GTP cyclohydrolase II (EC 3.5.4.25). Genes: Gohar_009604 (A0A7J9GNC1), Gohar_026534 (A0A7J9HT80), Gohar_020830 (A0A7J9I1M7)
  GTP + 4 H2O = 2,5-diamino-6-hydroxy-4-(5-phosphoribosylamino)-pyrimidine + formate + 2 phosphate + 3 H(+) [RHEA:23704]
Step 3 of 4: 5-amino-6-(5-phosphoribosylamino)uracil reductase (EC 1.1.1.193). Genes: Gohar_007850 (A0A7J9GIC6)
  5-amino-6-(5-phospho-D-ribitylamino)uracil + NADP(+) = 5-amino-6-(5-phospho-D-ribosylamino)uracil + NADPH + H(+) [RHEA:17845]
  5-amino-6-(5-phospho-D-ribosylamino)uracil + H2O = 5,6-diaminouracil + D-ribose 5-phosphate [RHEA:55020]
  2,5-diamino-6-hydroxy-4-(5-phosphoribosylamino)-pyrimidine + H2O = 2,5,6-triamino-4-hydroxypyrimidine + D-ribose 5-phosphate [RHEA:23436]

Sub-pathway: riboflavin from 2-hydroxy-3-oxobutyl phosphate and 5-amino-6-(D-ribitylamino)uracil
Step 1 of 2: 6,7-dimethyl-8-ribityllumazine synthase (EC 2.5.1.78). Genes: Gohar_000049 (A0A7J9I634)
  (2S)-2-hydroxy-3-oxobutyl phosphate + 5-amino-6-(D-ribitylamino)uracil = 6,7-dimethyl-8-(1-D-ribityl)lumazine + phosphate + 2 H2O + H(+) [RHEA:26152]

Not placed at a step:
Other members. Genes: Gohar_006282 (A0A7J9GDL5)
